TNFRSF1B
Organism: Bos taurus

Ligands in cell-cell communication lists:
1. GRN: listed by ConnectomeDB2025; inferred from the human pair; PMID 21393509
2. LTA (Lymphotoxin-alpha): listed by ConnectomeDB2025; inferred from the human pair; PMID 8123048
3. TNF (Tumor necrosis factor): listed by ConnectomeDB2025; inferred from the human pair; PMID 17195449, 19084540, 7664431